UDP-alpha-D-glucuronate biosynthesis in Motilibacter rhizosphaerae

Class: Nucleotide-sugar biosynthesis. Proteins placed by automatic annotation (unreviewed entries).

Sub-pathway: UDP-alpha-D-glucuronate from UDP-alpha-D-glucose
Step 1 of 1: UDP-glucose 6-dehydrogenase (EC 1.1.1.22). Genes: EV189_2496 (A0A4Q7NP70), EV189_0168 (A0A4Q7NVN4)
  UDP-alpha-D-glucose + 2 NAD(+) + H2O = UDP-alpha-D-glucuronate + 2 NADH + 3 H(+) [RHEA:23596]
